Carbohydrate-active enzymes of one genome, by CAZy family (locus or protein name [GenBank protein]).
Glycoside Hydrolases (GH) in 42 proteins; GlycosylTransferases (GT) in 30 proteins; Polysaccharide Lyases (PL) in 3 proteins; Carbohydrate Esterases (CE) in 6 proteins; Auxiliary Activitys (AA) in 1 proteins; Carbohydrate-Binding Modules (CBM) in 11 proteins

GH1 (1): O8413_05515 [WHR52353.1]
GH2 (1): O8413_04090 [WHR52085.1]
GH3 (1): O8413_07965 (NagZ) [WHR50025.1]
GH9 (1): O8413_08775 [WHR50171.1]
GH13 (3): O8413_18450 [WHR54122.1]; O8413_19160 [WHR52906.1]; O8413_15185 (TreC) [WHR51315.1]
GH18+CBM5 (1): O8413_20210 [WHR53106.1]
GH19+CBM5 (1): O8413_14765 [WHR52836.1]
GH20 (2): O8413_08785 [WHR50173.1]; O8413_07375 [WHR52678.1]
GH23 (6): O8413_13355 (MltC) [WHR50975.1]; O8413_12300 [WHR50809.1]; O8413_07930 (SltY) [WHR50018.1]; O8413_06090 [WHR52458.1]; O8413_14975 (MltF) [WHR51275.1]; O8413_07895 [WHR52794.1]
GH23+CBM50+CBM50+CBM50 (1): O8413_07460 [WHR52694.1]
GH24 (2): O8413_19455 (TssI) [WHR52961.1]; O8413_17540 [WHR53956.1]
GH32 (1): O8413_05430 [WHR52337.1]
GH36 (1): O8413_04750 [WHR52212.1]
GH42 (1): O8413_02670 [WHR51823.1]
GH43 (1): O8413_01765 [WHR51654.1]
GH53 (1): O8413_02665 [WHR51822.1]
GH73 (1): O8413_07260 (FlgJ) [WHR52658.1]
GH77 (1): O8413_20295 (MalQ) [WHR53122.1]
GH88 (1): O8413_00865 [WHR51480.1]
GH94 (1): O8413_08790 [WHR50174.1]
GH102 (1): O8413_14460 (MltA) [WHR51178.1]
GH103 (1): O8413_00835 [WHR51475.1]
GH105 (1): O8413_21680 [WHR53388.1]
GH154 (1): O8413_00875 [WHR51482.1]
GHnc (6): O8413_03645 [WHR52008.1]; O8413_23205 [WHR54307.1]; O8413_08150 [WHR50060.1]; O8413_13785 [WHR51051.1]; O8413_06290 (MltG) [WHR52494.1]; O8413_00145 [WHR51351.1]
GT1 (1): O8413_09260 [WHR50263.1]
GT2 (5): O8413_12160 [WHR50781.1]; O8413_15265 [WHR51329.1]; O8413_12265 [WHR50802.1]; O8413_05355 [WHR52325.1]; O8413_17745 [WHR53997.1]
GT2+GT4 (1): O8413_12245 [WHR50798.1]
GT4 (7): O8413_15240 [WHR51324.1]; O8413_17735 [WHR53995.1]; O8413_12250 [WHR50799.1]; O8413_12150 [WHR50779.1]; O8413_17740 [WHR53996.1]; O8413_12185 [WHR50786.1]; O8413_12155 [WHR50780.1]
GT5 (1): O8413_04910 (GlgA) [WHR52758.1]
GT9 (2): O8413_12180 (WaaF) [WHR50785.1]; O8413_12165 [WHR50782.1]
GT19 (1): O8413_07505 (LpxB) [WHR52703.1]
GT28 (1): O8413_13960 (MurG) [WHR51083.1]
GT30 (1): O8413_12175 (WaaA) [WHR50784.1]
GT35 (1): O8413_20300 [WHR53123.1]
GT51 (3): O8413_08840 (MrcB) [WHR50183.1]; O8413_18540 (MtgA) [WHR54140.1]; O8413_10020 [WHR50406.1]
GT119 (2): O8413_00150 (RodA) [WHR51352.1]; O8413_13955 (FtsW) [WHR51082.1]
GTnc (3): O8413_12255 [WHR50800.1]; O8413_15255 [WHR51327.1]; O8413_15260 [WHR51328.1]
PL2 (1): O8413_21595 [WHR53371.1]
PL9 (1): O8413_21625 [WHR53377.1]
PL22 (1): O8413_21580 [WHR53368.1]
CE4 (1): O8413_16470 (PuuE) [WHR53757.1]
CE8+CE12 (1): O8413_21635 [WHR53379.1]
CE9 (2): O8413_01620 (NagA) [WHR51627.1]; O8413_00375 (NagA) [WHR51393.1]
CE11 (1): O8413_13985 (LpxC) [WHR51088.1]
AA10+CBM5 (1): O8413_19370 [WHR52947.1]
CBM5+GH18 (1): O8413_17240 [WHR53902.1]
CBM48+GH13 (2): O8413_20290 (GlgB) [WHR53121.1]; O8413_20145 (GlgX) [WHR53093.1]
CBM50 (3): O8413_19945 [WHR53055.1]; O8413_11740 [WHR50711.1]; O8413_13665 (NlpD) [WHR51035.1]
CBM50+CBM50+CBM50 (1): O8413_12715 [WHR50872.1]

This is Vibrio furnissii MT14.